# Phagosome - Armigeres subalbatus
KEGG pathway asua04145
Organism: Armigeres subalbatus (Eukaryotes > Animals > Insects > Diptera)
Derived from the reference map by orthology, which does not show that the pathway is active here.
Class: Cellular Processes > Transport and catabolism

Interactions and regulation (reference wiring, genes placed by orthology):
* Key: -> activation, -| inhibition, => induced expression, =| repressed expression, --- binding, -+- dissociation, ..> indirect effect, -/- lost interaction, ... state change.
* Rab5 --- Pi3K59F
* the complex of Dhc64C group (Dhc64C, btv, sw, Dlic) + Rab7 --- the complex of 134210952 [TUBA] group (134210952 [TUBA], 134210953 [TUBA], 134217364 [TUBA], 134220878 [TUBA], 134224235 [TUBA], 134226450 [TUBA], 134228059 [TUBA]) + 134202823 [TUBB] group (134202823 [TUBB], 134212687 [TUBB], 134216216 [TUBB], 134222145 [TUBB], 134222151 [TUBB], 134223645 [TUBB], 134223663 [TUBB])
* 134210952 [TUBA] group --- 134202823 [TUBB] group

Genes:
* Syx7 (134210389): syntaxin-7 [K08488]
* 134207960: actin-5C [K05692]
* 134209898: actin, muscle [K05692]
* 134220679: actin-87E [K05692]
* 134220688: actin, cytoplasmic-like [K05692]
* 134221264: actin-1 [K05692]
* 134221277: actin, indirect flight muscle-like [K05692]
* 134221280: actin-1-like [K05692]
* 134221281: actin, indirect flight muscle-like [K05692]
* 134225740: actin, muscle-type A2-like [K05692]
* shi (134225174): dynamin isoform X1 [K01528; EC 3.6.5.5]
* Syx18 (134222254): syntaxin-18 [K08492]
* Sec22 (134219865): vesicle-trafficking protein SEC22b-B [K08517]
* Pi3K92E (134205671): phosphatidylinositol 4,5-bisphosphate 3-kinase catalytic subunit beta isoform isoform X1 [K00922; EC 2.7.1.153]
* Pi3K21B (134210579): uncharacterized protein LOC134210579 isoform X1 [K02649]
* Gapvd1 (134224560): receptor-mediated endocytosis protein 6 homolog isoform X1 [K27566]
* Rabex-5 (134211197): rab5 GDP/GTP exchange factor [K20131]
* Rab5 (134213795): ras-related protein Rab-5B [K07888]
* Pi3K59F (134227209): phosphatidylinositol 3-kinase catalytic subunit type 3 [K00914; EC 2.7.1.137]
* Hrs (134212204): hepatocyte growth factor-regulated tyrosine kinase substrate isoform X1 [K12182]
* 134224019: V-type proton ATPase catalytic subunit A [K02145; EC 7.1.2.2]
* Vha55 (134204947): V-type proton ATPase subunit B [K02147]
* Vha44 (134217440): V-type proton ATPase subunit C [K02148]
* Vha36-1 (134227199): V-type proton ATPase subunit D 1 [K02149]
* Vha26 (134219514): V-type proton ATPase subunit E [K02150]
* 134202488: V-type proton ATPase subunit F [K02151]
* 134226134: V-type proton ATPase subunit F [K02151]
* 134215254: V-type proton ATPase subunit G-like [K02152]
* 134226638: V-type proton ATPase subunit G-like [K02152]
* 134227320: V-type proton ATPase subunit e-like [K02153]
* 134205312: V-type proton ATPase 116 kDa subunit a 1-like isoform X1 [K02154]
* 134223735: V-type proton ATPase 116 kDa subunit a 1-like [K02154]
* 134223977: V-type proton ATPase 116 kDa subunit a 1-like isoform X1 [K02154]
* VhaAC39-1 (134206182): V-type proton ATPase subunit d 1 [K02146]
* 134213836: V-type proton ATPase subunit H-like isoform X1 [K02144]
* Vha16-1 (134223270): V-type proton ATPase 16 kDa proteolipid subunit c [K02155]
* 134213304: V-type proton ATPase 21 kDa proteolipid subunit c''-like [K03661]
* VhaAC45 (134219822): V-type proton ATPase subunit S1 [K03662]
* Mon1 (134212820): vacuolar fusion protein MON1 homolog A [K20195]
* Ccz1 (134211407): vacuolar fusion protein CCZ1 homolog [K27045]
* Rab7 (134227579): ras-related protein rab7 [K07897; EC 3.6.5.2]
* 134217950: oxysterol-binding protein-related protein 2 isoform X1 [K20174]
* Dhc64C (134225423): dynein heavy chain, cytoplasmic isoform X1 [K10413]
* btv (134222811): cytoplasmic dynein 2 heavy chain 1 [K10414]
* sw (134205359): cytoplasmic dynein 1 intermediate chain isoform X1 [K10415]
* Dlic (134206186): cytoplasmic dynein 1 light intermediate chain 1 [K10416]
* 134216249: cytoplasmic dynein 2 light intermediate chain 1 [K10417]
* 134202646: dynein light chain 1, cytoplasmic isoform X1 [K10418]
* 134221220: dynein light chain 1, cytoplasmic isoform X1 [K10418]
* robl (134219101): dynein light chain roadblock-type 2 [K10419]
* 134206449: dynein light chain Tctex-type-like [K10420]
* 134206457: dynein light chain Tctex-type-like [K10420]
* Dlc90F (134226754): dynein light chain Tctex-type [K10420]
* DCTN1-p150 (134225903): dynactin subunit 1 isoform X1 [K04648]
* DCTN2-p50 (134221186): dynactin subunit 2 [K10424]
* DCTN3-p24 (134226731): uncharacterized protein LOC134226731 [K10425]
* DCTN4-p62 (134207969): dynactin subunit 4 [K10426]
* DCTN5-p25 (134216111): dynactin subunit 5 [K10427]
* DCTN6-p27 (134210575): dynactin subunit 6 [K10428]
* Arp1 (134227654): actin-related protein 1 [K16575]
* Arp10 (134225003): actin-related protein 10 [K16576]
* 134210952: tubulin alpha-8 chain-like [K07374]
* 134210953: tubulin alpha-8 chain-like [K07374]
* 134217364: tubulin alpha-1A chain-like [K07374]
* 134220878: tubulin alpha-1 chain-like [K07374]
* 134224235: tubulin alpha-1 chain [K07374]
* 134226450: tubulin alpha-1C chain-like [K07374]
* 134228059: tubulin alpha-3 chain-like [K07374]
* 134202823: tubulin beta-3 chain-like [K07375]
* 134212687: tubulin beta chain-like [K07375]
* 134216216: tubulin beta chain-like [K07375]
* 134222145: tubulin beta chain-like [K07375]
* 134222151: tubulin beta chain-like isoform X1 [K07375]
* 134223645: tubulin beta-1 chain [K07375]
* 134223663: tubulin beta-3 chain [K07375]
* Vps39 (134221266): vam6/Vps39-like protein [K20183]
* Vps11 (134226858): vacuolar protein sorting-associated protein 11 homolog [K20179]
* 134209838: vacuolar protein sorting-associated protein 41 homolog [K20184]
* Vps16A (134207399): vacuolar protein sorting-associated protein 16 homolog [K20180]
* dor (134205692): vacuolar protein sorting-associated protein 18 homolog [K20181]
* car (134225172): vacuolar protein sorting-associated protein 33A [K20182]
* 134212496: lysosome-associated membrane glycoprotein 1-like [K06528]
* fab1 (134211723): putative 1-phosphatidylinositol 3-phosphate 5-kinase [K00921; EC 2.7.1.150]
* Nos (134213609): nitric oxide synthase isoform X1 [K13240; EC 1.14.13.39]
* 134204176: procathepsin L-like [K01365; EC 3.4.22.15]
* 134217792: procathepsin L-like [K01365; EC 3.4.22.15]
* 134223588: cathepsin L [K01365; EC 3.4.22.15]
* 134203467: cathepsin B-like [K01363; EC 3.4.22.1]
* 134203479: cathepsin B-like [K01363; EC 3.4.22.1]
* 134214733: cathepsin B-like [K01363; EC 3.4.22.1]
* 134214882: cathepsin B-like [K01363; EC 3.4.22.1]
* 134214891: cathepsin B-like [K01363; EC 3.4.22.1]
* 134214920: cathepsin B-like [K01363; EC 3.4.22.1]
* 134214930: cathepsin B-like [K01363; EC 3.4.22.1]
* 134205557: lysosomal aspartic protease-like [K01379; EC 3.4.23.5]
* 134205558: lysosomal aspartic protease [K01379; EC 3.4.23.5]
* 134205562: lysosomal aspartic protease-like [K01379; EC 3.4.23.5]
* 134212562: protein transport protein Sec61 subunit alpha [K10956]
* 134225895: protein transport protein Sec61 subunit alpha-like [K10956]
* Sec61beta (134227567): protein transport protein Sec61 subunit beta [K09481]
* 134202917: protein transport protein Sec61 subunit gamma [K07342]
* 134204359: protein transport protein Sec61 subunit gamma-like [K07342]
* 134224123: protein transport protein Sec61 subunit gamma [K07342]
* 134202522: calreticulin [K08057]
* 134211847: calnexin-like isoform X1 [K08054]
* 134202473: integrin beta-PS-like isoform X1 [K05719]
* 134203745: integrin beta-PS-like [K05719]
* 134206262: integrin beta-PS-like isoform X1 [K05719]
* 134207589: cartilage oligomeric matrix protein-like [K04659]
* Tsp (134211799): cartilage oligomeric matrix protein isoform X1 [K04659]
* 134205151: scavenger receptor class B member 1 isoform X1 [K13885]
* 134211740: scavenger receptor class B member 1 isoform X1 [K13885]
* emp (134211747): scavenger receptor class B member 1 isoform X1 [K13885]
* 134211763: lysosome membrane protein 2 isoform X1 [K13885]
* 134212002: protein croquemort-like [K13885]
* dsb (134217659): scavenger receptor class B member 1 [K13885]
* 134219527: sensory neuron membrane protein 1-like [K13885]
* 134219534: sensory neuron membrane protein 1-like isoform X1 [K13885]
* 134225455: protein peste-like [K13885]
* Mtl (134205219): ras-related C3 botulinum toxin substrate 1 [K04392]
* 134208855: ras-related protein Rac1 [K04392]
* 134214605: ras-like GTP-binding protein RhoL [K04392]
* RhoL (134227098): ras-like GTP-binding protein RhoL [K04392]
* Rubicon (134207887): run domain Beclin-1-interacting and cysteine-rich domain-containing protein [K19330]
* Atg6 (134208002): beclin-1-like protein [K08334]
* Uvrag (134212184): UV radiation resistance-associated gene protein [K21249]
* Vps15 (134205679): phosphoinositide 3-kinase regulatory subunit 4 [K08333; EC 2.7.11.1]
* 134223391: gamma-aminobutyric acid receptor-associated protein [K08341]
* Atg4a (134213407): cysteine protease ATG4B [K08342; EC 3.4.22.-]
* Atg4b (134223263): cysteine protease ATG4D [K08342; EC 3.4.22.-]
* Atg5 (134226397): autophagy protein 5 [K08339]
* Atg12 (134217545): autophagy protein 12-like [K08336]
* Atg16 (134205177): autophagy-related protein 16-1 isoform X1 [K17890]
* Atg7 (134227191): ubiquitin-like modifier-activating enzyme ATG7 [K08337]
* Atg3 (134226927): ubiquitin-like-conjugating enzyme ATG3 [K08343]
* Rab27 (134207710): ras-related protein Rab-27A isoform X1 [K07885]
* Syb (134208735): synaptobrevin isoform X1 [K13504]
* 134210300: vesicle-associated membrane protein 2 isoform X1 [K13504]
* Vamp7 (134211665): vesicle-associated membrane protein 7 [K08515]
* 134202536: lysozyme c-1-like [K13915; EC 3.2.1.17]
* 134202540: lysozyme c-1-like [K13915; EC 3.2.1.17]
* 134203090: lysozyme c-1-like [K13915; EC 3.2.1.17]
* 134203097: lysozyme-like [K13915; EC 3.2.1.17]
* 134203380: lysozyme c-1-like [K13915; EC 3.2.1.17]
* 134203387: lysozyme c-1-like [K13915; EC 3.2.1.17]
* 134214229: lysozyme c-1-like [K13915; EC 3.2.1.17]
* 134214231: lysozyme c-1-like [K13915; EC 3.2.1.17]
* 134215765: lysozyme-like [K13915; EC 3.2.1.17]
* 134223248: lysozyme-like [K13915; EC 3.2.1.17]
* 134212982: myeloblastin-like [K01350; EC 3.4.21.76]
* 134210758: 23 kDa integral membrane protein-like [K06497]
* 134212781: tetraspanin-7-like [K06497]
* 134212970: CD63 antigen-like [K06497]
* 134217134: CD63 antigen [K06497]
* 134221049: CD63 antigen-like [K06497]
* 134223592: CD63 antigen-like [K06497]
* 134208737: angiopoietin-4-like [K10104]
* 134212046: angiopoietin-4-like [K10104]
* 134215229: ficolin-1-like [K10104]
* 134215232: ficolin-1-like [K10104]
* 134215233: ficolin-1-like [K10104]
* superdeath (134204743): aminopeptidase N [K11140; EC 3.4.11.2]
* 134204761: membrane alanyl aminopeptidase [K11140; EC 3.4.11.2]
* 134204770: aminopeptidase N-like [K11140; EC 3.4.11.2]
* 134205997: aminopeptidase N-like [K11140; EC 3.4.11.2]
* 134205998: aminopeptidase N-like [K11140; EC 3.4.11.2]
* SP1029 (134207870): aminopeptidase N [K11140; EC 3.4.11.2]
* 134208155: aminopeptidase N-like [K11140; EC 3.4.11.2]
* 134208156: LOW QUALITY PROTEIN: aminopeptidase N-like [K11140; EC 3.4.11.2]
* 134212673: aminopeptidase N-like [K11140; EC 3.4.11.2]
* 134213263: aminopeptidase N-like [K11140; EC 3.4.11.2]
* 134213312: LOW QUALITY PROTEIN: aminopeptidase N-like [K11140; EC 3.4.11.2]
* 134213379: LOW QUALITY PROTEIN: aminopeptidase N-like [K11140; EC 3.4.11.2]
* 134217317: aminopeptidase N-like [K11140; EC 3.4.11.2]
* 134217360: aminopeptidase N-like [K11140; EC 3.4.11.2]
* 134217371: aminopeptidase N isoform X1 [K11140; EC 3.4.11.2]
* 134222463: aminopeptidase N-like [K11140; EC 3.4.11.2]
* 134222469: aminopeptidase N-like [K11140; EC 3.4.11.2]
* 134222476: aminopeptidase N-like [K11140; EC 3.4.11.2]
* 134222485: aminopeptidase N-like [K11140; EC 3.4.11.2]
* 134222493: aminopeptidase N-like [K11140; EC 3.4.11.2]
* 134225585: aminopeptidase N-like [K11140; EC 3.4.11.2]
* 134226008: aminopeptidase N-like [K11140; EC 3.4.11.2]
* 134227480: uncharacterized protein LOC134227480 [K11140; EC 3.4.11.2]
* 134208298: alkaline phosphatase-like [K01077; EC 3.1.3.1]
* 134208788: membrane-bound alkaline phosphatase-like [K01077; EC 3.1.3.1]
* 134211323: membrane-bound alkaline phosphatase-like [K01077; EC 3.1.3.1]
* 134217534: membrane-bound alkaline phosphatase-like [K01077; EC 3.1.3.1]
* 134219702: alkaline phosphatase, tissue-nonspecific isozyme-like [K01077; EC 3.1.3.1]
* 134223344: membrane-bound alkaline phosphatase-like [K01077; EC 3.1.3.1]
* 134223346: membrane-bound alkaline phosphatase-like [K01077; EC 3.1.3.1]
* 134223347: membrane-bound alkaline phosphatase-like [K01077; EC 3.1.3.1]
* 134223348: membrane-bound alkaline phosphatase-like [K01077; EC 3.1.3.1]
* 134223349: alkaline phosphatase-like [K01077; EC 3.1.3.1]
* 134223350: membrane-bound alkaline phosphatase-like [K01077; EC 3.1.3.1]
* 134224023: alkaline phosphatase 4-like [K01077; EC 3.1.3.1]
* 134226909: alkaline phosphatase 4-like [K01077; EC 3.1.3.1]
